Clusters of the STRING functional association network
Organism: Sutcliffiella horikoshii
Each line gives the genes, then the name.

FZC76_15840, FZC76_15845, B4U37_18410, FZC76_16625, FZC76_03190, FZC76_18225, FZC76_13435 -> Mixed, incl. Symport, and Na+/H+ antiporter family
GCA_001636495_04304, GCA_001636495_04305, GCA_001636495_04306, GCA_001636495_04307, FZC76_13950, FZC76_13975, FZC76_13980, GCA_001636495_04311, GCA_001636495_04312, GCA_001636495_04313, GCA_001636495_04314 -> Mostly uncharacterized, incl. HIT domain, and Proline transport
FZC76_13950, FZC76_13975, FZC76_13980, GCA_001636495_04311, GCA_001636495_04312 -> Mixed, incl. HIT domain, and Proline transport
FZC76_14430, GCA_001636495_00045, GCA_001636495_00046, GCA_001636495_00047, FZC76_04355, GCA_001636495_00649, GCA_001636495_00650, FZC76_04370, pxpB, pxpA, FZC76_04385, GCA_001636495_00656, FZC76_09705, FZC76_09665, FZC76_09660, FZC76_09655, FZC76_09650, FZC76_09625, FZC76_09620, FZC76_09615, FZC76_09015, GCA_001636495_01655, FZC76_09005, GCA_001636495_01657, FZC76_07400, FZC76_07395, FZC76_07390, GCA_001636495_01960, mntR, FZC76_10120, GCA_001636495_02635, GCA_001636495_02636, FZC76_19075, FZC76_00485, FZC76_02830, FZC76_02835, FZC76_03375, queF, queE, queD, queC, FZC76_03410, FZC76_03575, GCA_001636495_03449, GCA_001636495_03450, FZC76_03585, GCA_001636495_03452, trmL, queG, perR -> Mostly uncharacterized, incl. Queuosine biosynthesis, and ABC transporter, TroCD-like
pyrG, rho, FZC76_08330, cshB, pnp -> ATP-dependent activity, acting on RNA, and K Homology domain, type 1
FZC76_04355, GCA_001636495_00649, GCA_001636495_00650, FZC76_04370, pxpB, pxpA, FZC76_04385, GCA_001636495_00656, FZC76_09705, FZC76_09665, FZC76_09660, FZC76_09655, FZC76_09650, FZC76_09625, FZC76_09620, FZC76_09615, FZC76_07400, FZC76_07395, FZC76_07390, GCA_001636495_01960, mntR, FZC76_10120, GCA_001636495_02635, GCA_001636495_02636, FZC76_19075, FZC76_00485, FZC76_02830, FZC76_02835, perR -> Mixed, incl. ABC transporter, TroCD-like, and Zinc chaperone CobW-like, C-terminal
FZC76_09705, FZC76_09665, FZC76_09660, FZC76_09655, FZC76_09650, FZC76_09625, FZC76_09620, FZC76_09615, FZC76_07400, FZC76_07395, FZC76_07390, mntR, FZC76_10120, FZC76_00485, FZC76_02830, FZC76_02835, perR -> Mixed, incl. ABC transporter, TroCD-like, and Adhesin B
FZC76_09665, FZC76_09660, FZC76_09655, FZC76_09650, FZC76_09620, FZC76_07400, FZC76_07395, FZC76_07390, mntR, FZC76_10120, FZC76_00485, perR -> Mixed, incl. ABC transporter, TroCD-like, and Adhesin B
FZC76_09665, FZC76_09660, FZC76_09655, FZC76_09650, FZC76_09620, FZC76_07400, FZC76_07395 -> ABC transporter, TroCD-like, and Adhesin B
FZC76_09705, FZC76_09625, FZC76_09615, FZC76_02830, FZC76_02835 -> Zinc finger, DksA/TraR C4-type, and Zinc chaperone CobW-like, C-terminal
FZC76_04370, pxpB, pxpA, FZC76_04385, GCA_001636495_00656 -> Cyclophilin-like domain superfamily, and Hydrolase activity, acting on carbon-nitrogen (but not peptide) bonds, in cyclic amides
FZC76_03375, queF, queE, queD, queC, FZC76_03410, FZC76_03575, GCA_001636495_03449, GCA_001636495_03450, FZC76_03585, GCA_001636495_03452, trmL, queG -> Mixed, incl. Queuosine biosynthesis, and S-methyltransferase activity
FZC76_03575, GCA_001636495_03449, GCA_001636495_03450, FZC76_03585, GCA_001636495_03452, trmL, queG -> Mixed, incl. E-Z type HEAT repeats, and S-methyltransferase activity
queF, queE, queD, queC, FZC76_03410 -> Queuosine biosynthesis
GCA_001636495_00094, FZC76_19715, tadA, FZC76_22590, FZC76_22585, GCA_001636495_00919, FZC76_16540, FZC76_16545, FZC76_09575, B4U37_17045, FZC76_09245, GCA_001636495_01545, ytxJ, GCA_001636495_02163, FZC76_10545, FZC76_10730, GCA_001636495_02265, FZC76_11090, FZC76_11245, FZC76_20335, FZC76_20330, FZC76_20320, FZC76_20195, GCA_001636495_02763, GCA_001636495_02764, FZC76_20185, FZC76_00010, FZC76_00015, GCA_001636495_02768, GCA_001636495_02769, FZC76_00025, FZC76_02280, FZC76_17650, ade, GCA_001636495_03764, FZC76_18695, FZC76_18445, wrbA, GCA_001636495_03852, GCA_001636495_03853, GCA_001636495_03884, GCA_001636495_03885, FZC76_21910, GCA_001636495_03887, FZC76_13125, FZC76_13140, GCA_001636495_04114, FZC76_13145, FZC76_13260, GCA_001636495_04130, GCA_001636495_04131 -> Mostly uncharacterized, incl. Nucleobase catabolic process, and Cellular metal ion homeostasis
GCA_001636495_00094, FZC76_19715, FZC76_16540, FZC76_16545, FZC76_09575, B4U37_17045, FZC76_09245, GCA_001636495_01545, ytxJ, GCA_001636495_02163, FZC76_10545, FZC76_10730, GCA_001636495_02265, FZC76_11090, FZC76_11245, FZC76_20335, FZC76_20330, FZC76_20320, FZC76_20195, GCA_001636495_02763, GCA_001636495_02764, FZC76_20185, FZC76_00010, FZC76_00015, GCA_001636495_02768, GCA_001636495_02769, FZC76_00025, FZC76_02280, FZC76_17650, FZC76_18445, wrbA, GCA_001636495_03884, GCA_001636495_03885, FZC76_21910, GCA_001636495_03887, FZC76_13125, FZC76_13140, GCA_001636495_04114, FZC76_13145, FZC76_13260, GCA_001636495_04130, GCA_001636495_04131 -> Mostly uncharacterized, incl. Cellular metal ion homeostasis, and Cell inner membrane
FZC76_19715, FZC76_16540, FZC76_16545, B4U37_17045, FZC76_09245, GCA_001636495_01545, ytxJ, GCA_001636495_02163, FZC76_10545, FZC76_11245, FZC76_20335, FZC76_20330, FZC76_20320, FZC76_20195, GCA_001636495_02763, GCA_001636495_02764, FZC76_20185, FZC76_00010, FZC76_00015, FZC76_17650, FZC76_13125, FZC76_13140, GCA_001636495_04114, FZC76_13145, FZC76_13260, GCA_001636495_04130, GCA_001636495_04131 -> Mostly uncharacterized, incl. Cell inner membrane, and Cell pole
FZC76_19715, FZC76_16540, FZC76_16545, B4U37_17045, FZC76_09245, GCA_001636495_01545, ytxJ, GCA_001636495_02163, FZC76_10545, FZC76_11245, FZC76_20195, GCA_001636495_02763, GCA_001636495_02764, FZC76_20185, FZC76_00010, FZC76_00015, FZC76_17650, FZC76_13145, FZC76_13260, GCA_001636495_04130, GCA_001636495_04131 -> Mostly uncharacterized, incl. Cell inner membrane, and Cell pole
FZC76_19715, FZC76_16540, FZC76_16545, B4U37_17045, FZC76_09245, GCA_001636495_01545, ytxJ, GCA_001636495_02163, FZC76_10545, FZC76_11245, FZC76_17650, FZC76_13145, FZC76_13260, GCA_001636495_04130, GCA_001636495_04131 -> Mostly uncharacterized, incl. Cell pole, and NmrA-like family
FZC76_19715, GCA_001636495_02163, FZC76_10545, FZC76_11245, FZC76_17650, FZC76_13145 -> Mixed, incl. Cell pole, and NmrA-like family
B4U37_17045, FZC76_09245, GCA_001636495_01545, ytxJ, FZC76_13260, GCA_001636495_04130, GCA_001636495_04131 -> Mixed, incl. Cell inner membrane, and Bacterial protein of unknown function (DUF948)
FZC76_20195, GCA_001636495_02763, GCA_001636495_02764, FZC76_20185, FZC76_00010, FZC76_00015 -> Mixed, incl. Deglycase PfpI, and Cell inner membrane
GCA_001636495_00094, FZC76_09575, FZC76_10730, GCA_001636495_02265, FZC76_11090, FZC76_02280, FZC76_18445, wrbA, GCA_001636495_03884, GCA_001636495_03885, FZC76_21910, GCA_001636495_03887 -> Mixed, incl. Ferric iron binding, and NADPH-dependent FMN reductase
GCA_001636495_00094, FZC76_09575, FZC76_10730, GCA_001636495_02265, FZC76_11090, wrbA -> Ferric iron binding, and NADPH-dependent FMN reductase
groL, groS, FZC76_19615, ftsH, FZC76_04675, FZC76_06535, clpP, htpG, GCA_001636495_01599, hflK, FZC76_08865, clpX, lon, GCA_001636495_01750, FZC76_08080, recD2, alaS, hrcA, grpE, dnaK, dnaJ, FZC76_07275, GCA_001636495_02174, FZC76_10595, GCA_001636495_02287, FZC76_11240, B4U37_12845, FZC76_11810, GCA_001636495_02833, hfq, miaA, GCA_001636495_03289, FZC76_02825, FZC76_03450, clpB, FZC76_13540, GCA_001636495_04344 -> Mixed, incl. Protein folding, and ATP-dependent peptidase activity
tadA, FZC76_22590, FZC76_22585, GCA_001636495_00919, GCA_001636495_03852, GCA_001636495_03853 -> Mixed, incl. Fluoride transmembrane transport, and Glyco_18
groL, groS, FZC76_19615, ftsH, FZC76_04675, clpP, htpG, GCA_001636495_01599, hflK, FZC76_08865, clpX, lon, hrcA, grpE, dnaK, dnaJ, GCA_001636495_02174, FZC76_11240, GCA_001636495_03289, FZC76_02825, FZC76_03450, clpB, GCA_001636495_04344 -> Protein folding, and ATP-dependent peptidase activity
groL, groS, FZC76_04675, clpP, htpG, GCA_001636495_01599, clpX, lon, hrcA, grpE, dnaK, dnaJ, GCA_001636495_02174, FZC76_11240, FZC76_03450, clpB, GCA_001636495_04344 -> Unfolded protein binding, and Stress response
FZC76_14725, FZC76_14730, FZC76_14735, FZC76_14740, FZC76_14745, FZC76_14750, FZC76_15245, FZC76_20605, GCA_001636495_00940, GCA_001636495_00941, GCA_001636495_00942, GCA_001636495_02081, GCA_001636495_02082, GCA_001636495_02083, FZC76_11070, GCA_001636495_02341, FZC76_11080, FZC76_11085, FZC76_00870, FZC76_00470, FZC76_12745, FZC76_12755, GCA_001636495_04036 -> Mostly uncharacterized, incl. Nitrogen utilization, and LysE type translocator
FZC76_15245, FZC76_20605, GCA_001636495_00940, GCA_001636495_00941, GCA_001636495_00942, GCA_001636495_02081, GCA_001636495_02082, GCA_001636495_02083, FZC76_11085, FZC76_00870, FZC76_00470 -> Mixed, incl. Nitrogen utilization, and Glyoxalase III activity
GCA_001636495_00940, GCA_001636495_00941, GCA_001636495_00942, FZC76_11085, FZC76_00870, FZC76_00470 -> Mixed, incl. Nitrogen utilization, and Glyoxalase III activity
FZC76_15245, FZC76_20605, GCA_001636495_02081, GCA_001636495_02082, GCA_001636495_02083 -> Mixed, incl. Peptidase family S51, and Serine aminopeptidase, S33
groL, groS, FZC76_04675, htpG, hrcA, grpE, dnaK, dnaJ, GCA_001636495_02174, FZC76_11240, clpB -> Unfolded protein binding, and Stress response
FZC76_14725, FZC76_14730, FZC76_14735, FZC76_14740, FZC76_14745, FZC76_14750 -> Mixed, incl. Arginine catabolic process, and LysE type translocator
groL, groS, hrcA, grpE, dnaK, dnaJ -> Protein folding chaperone, and Stress response
GCA_001636495_00243, GCA_001636495_00244, corA, GCA_001636495_00246, GCA_001636495_00247, GCA_001636495_00248, GCA_001636495_00249 -> Mixed, incl. Formaldehyde assimilation, and Magnesium ion transport
GCA_001636495_00056, GCA_001636495_00057, GCA_001636495_00058, GCA_001636495_00059, GCA_001636495_00060, GCA_001636495_00061, FZC76_20595, FZC76_19720, FZC75_19225, GCA_001636495_00373, GCA_001636495_00374, GCA_001636495_00376, GCA_001636495_00377, GCA_001636495_00378, FZC76_06080, FZC76_09975, GCA_001636495_02268, FZC76_10755, FZC76_10760, rnz, GCA_001636495_02272, FZC76_10775, GCA_001636495_02275, GCA_001636495_02605, FZC76_18940, FZC76_18945, GCA_001636495_02725, FZC76_03270, FZC76_03750, FZC76_03755, FZC76_03760, FZC76_03765, FZC76_03770, FZC76_03775, splB, FZC76_17975, GCA_001636495_03761, GCA_001636495_04108, GCA_001636495_04109, yfkAB, FZC76_13470, hpaB -> Mostly uncharacterized, incl. Manganese containing catalase, and Family of unknown function DUF5670
FZC76_20595, FZC76_19720, FZC75_19225, GCA_001636495_00373, GCA_001636495_00374, GCA_001636495_00376, GCA_001636495_00377, GCA_001636495_00378, FZC76_09975, GCA_001636495_02605, FZC76_18940, FZC76_18945, GCA_001636495_02725, FZC76_03270, FZC76_03750, FZC76_03755, FZC76_03760, FZC76_03765, FZC76_03770, FZC76_03775, splB, FZC76_17975, GCA_001636495_03761, GCA_001636495_04108, GCA_001636495_04109, yfkAB, FZC76_13470, hpaB -> Mostly uncharacterized, incl. Manganese containing catalase, and Family of unknown function DUF5670
FZC76_20595, FZC76_19720, FZC75_19225, GCA_001636495_00373, GCA_001636495_00374, GCA_001636495_00376, GCA_001636495_00377, GCA_001636495_00378, FZC76_09975, FZC76_03270, FZC76_03750, FZC76_03755, FZC76_03760, FZC76_03765, FZC76_03770, FZC76_03775, splB, FZC76_17975, GCA_001636495_03761 -> Mixed, incl. Manganese containing catalase, and Family of unknown function DUF5670
FZC76_20595, FZC76_19720, FZC75_19225, GCA_001636495_00373, GCA_001636495_00374, GCA_001636495_00376, GCA_001636495_00377, GCA_001636495_00378, FZC76_09975, FZC76_03270, FZC76_17975, GCA_001636495_03761 -> Mixed, incl. Manganese containing catalase, and Family of unknown function DUF5670
